Organism: Phyllostachys edulis
Source: MapMan bin assignment (PLAZA 5.0)

Genes assigned to this bin (1):
- PH02Gene21432

MapMan bin: RNA biosynthesis > RNA polymerase II-dependent transcription > transcription initiation > SNAP snRNA transcription factor complex > component SNAPC4
Identifier: 15.3.3.7.3
Parent bin: RNA biosynthesis > RNA polymerase II-dependent transcription > transcription initiation > SNAP snRNA transcription factor complex
